L-threonine biosynthesis in Paraglaciecola mesophila

Class: Amino-acid biosynthesis. Proteins placed by automatic annotation (unreviewed entries).

Sub-pathway: L-threonine from L-aspartate
Step 1 of 5: aspartate kinase (EC 2.7.2.4). Genes: FX988_03505 (A0A857JRR3)
  L-aspartate + ATP = 4-phospho-L-aspartate + ADP [RHEA:23776]
Step 1 of 5: aspartate kinase (EC 2.7.2.4); homoserine dehydrogenase (EC 1.1.1.3). Genes: FX988_03344 (A0A857JNL7)
  L-aspartate + ATP = 4-phospho-L-aspartate + ADP [RHEA:23776]
  L-homoserine + NAD(+) = L-aspartate 4-semialdehyde + NADH + H(+) [RHEA:15757]
  L-homoserine + NADP(+) = L-aspartate 4-semialdehyde + NADPH + H(+) [RHEA:15761]
Step 2 of 5: aspartate-semialdehyde dehydrogenase (EC 1.2.1.11). Genes: asd (FX988_03566, A0A857JML7)
  L-aspartate 4-semialdehyde + phosphate + NADP(+) = 4-phospho-L-aspartate + NADPH + H(+) [RHEA:24284]
Step 4 of 5: homoserine kinase (EC 2.7.1.39). Genes: thrB (FX988_03345, A0A857JQ53)
  L-homoserine + ATP = O-phospho-L-homoserine + ADP + H(+) [RHEA:13985]
Step 5 of 5: threonine synthase (EC 4.2.3.1). Genes: FX988_03346 (A0A857JNZ6)
  O-phospho-L-homoserine + H2O = L-threonine + phosphate [RHEA:10840]
